Carnitine metabolism in Halobacillus mangrovi

Class: Amine and polyamine metabolism. Proteins placed by automatic annotation (unreviewed entries).

Member: carnitine 3-dehydrogenase (EC 1.1.1.108). Genes: HM131_14605 (A0A1W5ZXK9)
  carnitine + NAD(+) = 3-dehydrocarnitine + NADH + H(+) [RHEA:19265]
